A KEGG organism pathway
Organism: Halothermothrix orenii (Prokaryotes > Bacteria > Clostridia > Halothermothrix)
Genes are placed on KEGG's reference pathway by orthology. The organism may not use every step.

[Reactions]
  Benzoyl phosphate => Benzoate. Benzoyl phosphate + H2O <=> Benzoate + Orthophosphate (R01421, EC 3.6.1.7). Catalysed by acylphosphatase: Hore_08420.
  Phenol => 4-Hydroxybenzoate. 4-Hydroxybenzoate <=> Phenol + CO2 (R01238, EC 4.1.1.61). Catalysed by flavin prenyltransferase: Hore_14800.

This pathway is Aminobenzoate degradation - Halothermothrix orenii.
KEGG pathway hor00627
Class: Metabolism > Xenobiotics biodegradation and metabolism
